Urea degradation in Roseobacter litoralis Och 149

Class: Nitrogen metabolism. Proteins placed by automatic annotation (unreviewed entries).

Sub-pathway: CO(2) and NH(3) from urea (urease route)
Step 1 of 1: urease (EC 3.5.1.5). Genes: ureAB (RLO149_c028330, F7ZG62), ureC (RLO149_c028340, F7ZG63), ureC (RLO149_c006440, F7ZK49), ureB (RLO149_c006470, F7ZK52), ureA (RLO149_c006480, F7ZK53)
  urea + 2 H2O + H(+) = hydrogencarbonate + 2 NH4(+) [RHEA:20557]
